Pathway: Exopolysaccharide biosynthesis - Alkalitalea saponilacus
KEGG pathway asx00543
Organism: Alkalitalea saponilacus (Prokaryotes > Bacteria > Bacteroidota > Alkalitalea)
Projected from a reference pathway through KEGG orthologs, so not all of it need apply to this organism.
Only part of this genome's gene assignments is listed here.
Class: Metabolism > Glycan biosynthesis and metabolism

[Genes]
  CDL62_17425: serine acetyltransferase [K00640; EC 2.3.1.30]
  CDL62_16015: undecaprenyl-phosphate alpha-N-acetylglucosaminyl 1-phosphate transferase [K02851; EC 2.7.8.33, 2.7.8.35]
  CDL62_07200: hypothetical protein [K11936; EC 2.4.1.-]
